A KEGG organism pathway
Organism: Thermodesulfobacterium commune (Prokaryotes > Bacteria > Thermodesulfobacteriota > Thermodesulfobacterium)
Projected from a reference pathway through KEGG orthologs, so not all of it need apply to this organism.

Reaction sequence 1:
1) Chorismate => 3-[(1-Carboxyvinyl)oxy]benzoate. Chorismate <=> 3-[(1-Carboxyvinyl)oxy]benzoate + H2O (R10666, EC 4.2.1.151). Catalysed by chorismate dehydratase: HL41_07405.
2) 3-[(1-Carboxyvinyl)oxy]benzoate => 6-Amino-6-deoxyfutalosine. S-Adenosyl-L-methionine + 3-[(1-Carboxyvinyl)oxy]benzoate + H2O <=> 6-Amino-6-deoxyfutalosine + L-Methionine + HCO3- (R10667, EC 2.5.1.120). Catalysed by aminodeoxyfutalosine synthase: HL41_03805.
3) 6-Amino-6-deoxyfutalosine => Futalosine. 6-Amino-6-deoxyfutalosine + H2O <=> Futalosine + Ammonia (R10695, EC 3.5.4.40). Catalysed by aminodeoxyfutalosine deaminase: HL41_07410.
4) Futalosine => Dehypoxanthine futalosine. Futalosine + H2O <=> Dehypoxanthine futalosine + Hypoxanthine (R08587, EC 3.2.2.26). Catalysed by futalosine hydrolase: HL41_06220.
5) Dehypoxanthine futalosine => Cyclic dehypoxanthine futalosine. Dehypoxanthine futalosine + S-Adenosyl-L-methionine <=> Cyclic dehypoxanthine futalosine + 5'-Deoxyadenosine + L-Methionine (R08588, EC 1.21.98.1). Catalysed by cyclic dehypoxanthinyl futalosine synthase: HL41_07415.
6) Cyclic dehypoxanthine futalosine => 1,4-Dihydroxy-6-naphthoate. Cyclic dehypoxanthine futalosine <=> 1,4-Dihydroxy-6-naphthoate + Glycerone (R08589, EC 4.1.99.29). Catalysed by 5,8-dihydroxy-2-naphthoate synthase: HL41_06225.

Further reactions:
- 4-Hydroxybenzoate + all-trans-Polyprenyl diphosphate => 4-Hydroxy-3-polyprenylbenzoate. all-trans-Polyprenyl diphosphate + 4-Hydroxybenzoate <=> 4-Hydroxy-3-polyprenylbenzoate + Diphosphate (R05000, EC 2.5.1.39). Catalysed by 4-hydroxybenzoate polyprenyltransferase: HL41_05160.
- 2-Methoxy-6-all-trans-polyprenyl-1,4-benzoquinol => 5-Methoxy-2-methyl-3-(all-trans-polyprenyl)benzene-1,4-diol. S-Adenosyl-L-methionine + 2-Methoxy-6-all-trans-polyprenyl-1,4-benzoquinol <=> S-Adenosyl-L-homocysteine + 5-Methoxy-2-methyl-3-(all-trans-polyprenyl)benzene-1,4-diol (R09737, EC 2.1.1.201). Catalysed by demethylmenaquinone methyltransferase / 2-methoxy-6-polyprenyl-1,4-benzoquinol methylase: HL41_07400.
- Demethylmenaquinol => Menaquinol. Demethylmenaquinol + S-Adenosyl-L-methionine <=> Menaquinol + S-Adenosyl-L-homocysteine (R09736, EC 2.1.1.163). Catalysed by demethylmenaquinone methyltransferase / 2-methoxy-6-polyprenyl-1,4-benzoquinol methylase: HL41_07400.
- 4-Hydroxy-3-polyprenylbenzoate => 2-Polyprenylphenol. 2-Polyprenylphenol + CO2 <=> 4-Hydroxy-3-polyprenylbenzoate (R04985, EC 4.1.1.98). Catalysed by 4-hydroxy-3-polyprenylbenzoate decarboxylase: HL41_08520; flavin prenyltransferase: HL41_02940.
- Phylloquinone => Phylloquinol. Phylloquinone + NADH + H+ <=> Phylloquinol + NAD+ (R03816, EC 1.6.5.2). Catalysed by NAD(P)H dehydrogenase (quinone): HL41_00600.
- Menaquinone => Menaquinol. Menaquinone + H+ + NADH <=> Menaquinol + NAD+ (R02964, EC 1.6.5.2). Catalysed by NAD(P)H dehydrogenase (quinone): HL41_00600.
- 2-Polyprenyl-6-methoxy-1,4-benzoquinone + S-Adenosyl-L-methionine <=> 2-Polyprenyl-3-methyl-6-methoxy-1,4-benzoquinone + S-Adenosyl-L-homocysteine (R08774). Catalysed by demethylmenaquinone methyltransferase / 2-methoxy-6-polyprenyl-1,4-benzoquinol methylase: HL41_07400.

Compounds on the reference map, across all species:
L-Tyrosine; 4-Hydroxybenzoate; p-Coumaroyl-CoA; Chorismate; Geranyl diphosphate; Geranylgeranyl diphosphate; Ubiquinol; Ubiquinone; trans-Cinnamate; Homogentisate; 4-Coumarate; Menaquinone; Isochorismate; 3-(4-Hydroxyphenyl)pyruvate; Phylloquinone; alpha-Tocopherol; gamma-Tocopherol; 2-Succinylbenzoate; 4-Hydroxybenzoyl-CoA; 2-Succinylbenzoyl-CoA; Phylloquinol; 1,4-Dihydroxy-2-naphthoate; (R)-3-(4-Hydroxyphenyl)lactate; 4-(beta-D-Glucosyloxy)benzoate; all-trans-Nonaprenyl diphosphate; Phytyl diphosphate; 2-Polyprenylphenol; (1R,6R)-6-Hydroxy-2-succinylcyclohexa-2,4-diene-1-carboxylate; Menaquinol; all-trans-Polyprenyl diphosphate; 4-Hydroxy-3-polyprenylbenzoate; Vitamin K1 epoxide; Spirodilactone; Geranylhydroquinone; 2-Phytyl-1,4-naphthoquinone; delta-Tocopherol; beta-Tocopherol; alpha-Tocotrienol; beta-Tocotrienol; gamma-Tocotrienol; delta-Tocotrienol; 1,4-Dihydroxy-2-naphthoyl-CoA; 2-Methyl-6-phytylquinol; 2,3-Dimethyl-5-phytylquinol; 2-Succinyl-5-enolpyruvyl-6-hydroxy-3-cyclohexene-1-carboxylate; Plastoquinol-9; Futalosine; Dehypoxanthine futalosine; Cyclic dehypoxanthine futalosine; 1,4-Dihydroxy-6-naphthoate; Shikonin; 2-Polyprenyl-6-hydroxyphenol; 2-Polyprenyl-6-methoxyphenol; 3,4-Dihydroxy-5-polyprenylbenzoate; 3-Methoxy-4-hydroxy-5-polyprenylbenzoate; 2-Polyprenyl-3-methyl-6-methoxy-1,4-benzoquinone; 2-Polyprenyl-3-methyl-5-hydroxy-6-methoxy-1,4-benzoquinone; 2-Methyl-6-solanyl-1,4-benzoquinol; Geranyl-hydroxybenzoate; 3''-Hydroxy-geranylhydroquinone; Deoxyshikonin; Dihydroechinofuran; Dihydroshikonofuran; Demethylmenaquinol; 2-Methoxy-6-all-trans-polyprenyl-1,4-benzoquinol; 5-Methoxy-2-methyl-3-(all-trans-polyprenyl)benzene-1,4-diol; 2,3-Epoxymenaquinone; 6-Geranylgeranyl-2-methylbenzene-1,4-diol; 6-Geranylgeranyl-2,3-dimethylbenzene-1,4-diol; 3-[(1-Carboxyvinyl)oxy]benzoate; 6-Amino-6-deoxyfutalosine; Demethylphylloquinol; 3-Demethylubiquinol; 2-Carboxy-1,4-naphthoquinone

The pathway described above: Ubiquinone and other terpenoid-quinone biosynthesis - Thermodesulfobacterium commune
KEGG pathway tcm00130
Class: Metabolism > Metabolism of cofactors and vitamins

Ubiquinone (UQ), also called coenzyme Q, and plastoquinone (PQ) are electron carriers in oxidative phosphorylation and photosynthesis, respectively. The quinoid nucleus of ubiquinone is derived from the shikimate pathway; 4-hydroxybenzoate is directly formed from chorismate in bacteria, while it can be formed from either chorismate or tyrosine in yeast. The following biosynthesis of terpenoid moiety involves reactions of prenylation, decarboxylation, and three hydroxylations alternating with three methylations. The order of these reactions are somewhat different between bacteria and yeast. Phylloquinone (vitamin K1), menaquinone (vitamin K2), and tocopherol (vitamin E) are fat-soluble vitamins. Phylloquinone is a compound present in all photosynthetic plants serving as a cofactor for photosystem I-mediated electron transport. Menaquinone is an obligatory component of the electron-transfer pathway in bacteria.

Modules complete in this genome:
- Menaquinone biosynthesis, futalosine pathway (M00930)

Related pathways:
- Oxidative phosphorylation; Phenylalanine, tyrosine and tryptophan biosynthesis; Terpenoid backbone biosynthesis
